Biotin biosynthesis in Acinetobacter colistiniresistens

Class: Cofactor biosynthesis. Proteins placed by automatic annotation (unreviewed entries).

Sub-pathway: 7,8-diaminononanoate from 8-amino-7-oxononanoate (SAM route)
Step 1 of 1: adenosylmethionine--8-amino-7-oxononanoate transaminase (EC 2.6.1.62). Genes: bioA (F889_01790, N9PM17)
  (8S)-8-amino-7-oxononanoate + S-adenosyl-L-methionine = S-adenosyl-4-methylsulfanyl-2-oxobutanoate + (7R,8S)-7,8-diammoniononanoate [RHEA:16861]

Sub-pathway: biotin from 7,8-diaminononanoate
Step 1 of 2: dethiobiotin synthase (EC 6.3.3.3). Genes: bioD (F889_01793, N9QWV7)
  (7R,8S)-7,8-diammoniononanoate + CO2 + ATP = (4R,5S)-dethiobiotin + ADP + phosphate + 3 H(+) [RHEA:15805]
  (7R,8S)-8-amino-7-(carboxyamino)nonanoate + ATP = (4R,5S)-dethiobiotin + ADP + phosphate + H(+) [RHEA:63684]
Step 2 of 2: biotin synthase (EC 2.8.1.6). Genes: bioB (F889_01011, N9PPD4), bioB (F889_01184, N9RA93)
  (4R,5S)-dethiobiotin + (sulfur carrier)-SH + 2 reduced [2Fe-2S]-[ferredoxin] + 2 S-adenosyl-L-methionine = (sulfur carrier)-H + biotin + 2 5'-deoxyadenosine + 2 L-methionine + 2 oxidized [2Fe-2S]-[ferredoxin] [RHEA:22060]

Not placed at a step:
Member: malonyl-[acyl-carrier protein] O-methyltransferase (EC 2.1.1.197). Genes: bioC (F889_01792, N9R7B1)
  malonyl-[ACP] + S-adenosyl-L-methionine = malonyl-[ACP] methyl ester + S-adenosyl-L-homocysteine [RHEA:17105]
